L-valine biosynthesis in Aurantiacibacter atlanticus

Class: Amino-acid biosynthesis. Proteins placed by automatic annotation (unreviewed entries).

Sub-pathway: L-valine from pyruvate
Step 1 of 4: acetolactate synthase (EC 2.2.1.6). Genes: CP97_10540 (A0A0H4VH49), CP97_10535 (A0A0H4VYW9)
  2 pyruvate + H(+) = (2S)-2-acetolactate + CO2 [RHEA:25249]
Step 2 of 4: ketol-acid reductoisomerase (NADP(+)) (EC 1.1.1.86); ketol-acid reductoisomerase [NAD(P)(+)] (EC 1.1.1.383). Genes: ilvC (CP97_10550, A0A0H4VHL4)
  (2R)-2,3-dihydroxy-3-methylbutanoate + NADP(+) = (2S)-2-acetolactate + NADPH + H(+) [RHEA:22068]
  (2R,3R)-2,3-dihydroxy-3-methylpentanoate + NADP(+) = (S)-2-ethyl-2-hydroxy-3-oxobutanoate + NADPH + H(+) [RHEA:13493]
Step 3 of 4: dihydroxy-acid dehydratase (EC 4.2.1.9). Genes: ilvD (CP97_09305, A0A0H4VYE4)
  (2R,3R)-2,3-dihydroxy-3-methylpentanoate = (S)-3-methyl-2-oxopentanoate + H2O [RHEA:27694]
  (2R)-2,3-dihydroxy-3-methylbutanoate = 3-methyl-2-oxobutanoate + H2O [RHEA:24809]
Step 4 of 4: branched-chain-amino-acid transaminase (EC 2.6.1.42). Genes: CP97_06945 (A0A0H4VBL6)
  L-leucine + 2-oxoglutarate = 4-methyl-2-oxopentanoate + L-glutamate [RHEA:18321]
  L-isoleucine + 2-oxoglutarate = (S)-3-methyl-2-oxopentanoate + L-glutamate [RHEA:24801]
  L-valine + 2-oxoglutarate = 3-methyl-2-oxobutanoate + L-glutamate [RHEA:24813]
